Gut microbiome atlas model msp_1989: Butanoate metabolism
Organism: unclassified Bacteroidales (metagenomic species pangenome msp_1989)
5 reactions.
The model file names no subsystems; reactions are grouped by the subsystem or pathway that their identifiers have in BiGG, VMH, KEGG or MetaCyc, so a group may be only a fragment of its pathway.

1. 4-Hydroxybutanoate:NAD+ oxidoreductase (rxn01201), EC 1.1.1.61
   NADH + H+ + 4-Oxobutanoate -> NAD + 4-Hydroxybutanoate  (cytosol)

2. acetyl-CoA: 4-hydroxybutanoate CoA transferase (rxn03641), EC 2.8.3.-
   Acetyl-CoA + 4-Hydroxybutanoate <-> Acetate + 4-Hydroxybutyryl-CoA  (cytosol)

3. 4-hydroxybutyryl-CoA dehydratase (rxn03642), EC 4.2.1.120
   4-Hydroxybutyryl-CoA <-> H2O + 3-Butenoyl-CoA  (cytosol)

4. Vinylacetyl-CoA delta3-delta2-isomerase (rxn02171), EC 5.3.3.3
   3-Butenoyl-CoA <-> Crotonyl-CoA  (cytosol)

5. 3-Butyn-1-al:NAD+ oxidoreductase (rxn03468), EC 1.2.1.3
   H2O + NAD + 3-Butyn-1-al -> NADH + 2 H+ + 3-Butynoate  (cytosol)